Glycine and Serine Metabolism in Negativicoccus massiliensis AT7
Subsystem of EMBL GEMs Negativicoccus massiliensis AT7, a genome-scale metabolic model of Negativicoccus massiliensis AT7. It holds 8 reactions and 6 genes.
The model file names no subsystems; reactions are grouped by the subsystem or pathway that their identifiers have in BiGG, VMH, KEGG or MetaCyc, so a group may be only a fragment of its pathway.

- NADP+ + D-Serine <-> 2-Aminomalonate semialdehyde + H+ + NADPH in the cytosol. D-serine dehydrogenase, encoded by WP_075939081.1.
- NADP+ + L-Serine <-> 2-Aminomalonate semialdehyde + H+ + NADPH in the cytosol. L-serine dehydrogenase (EC 1.1.1.276), encoded by WP_075939081.1.
- ATP + (R)-Glycerate -> D-Glycerate 2-phosphate + ADP + H+ in the cytosol. Glycerate kinase (EC 2.7.1.31), no gene assigned.
- 3-Phospho-D-glycerate + NAD+ -> 3-Phosphohydroxypyruvate + H+ + NADH in the cytosol. Phosphoglycerate dehydrogenase (EC 1.1.1.95), no gene assigned.
- 3-Phosphohydroxypyruvate + L-Glutamate -> 2-Oxoglutarate + O-Phospho-L-serine in the cytosol. Phosphoserine transaminase (EC 2.6.1.52), encoded by WP_075939578.1.
- H2O + O-Phospho-L-serine -> Phosphate + L-Serine in the cytosol. Phosphoserine phosphatase (L-serine) (EC 3.1.3.3), encoded by WP_034437342.1.
- L-Serine + 5,6,7,8-Tetrahydrofolate <-> Glycine + H2O + 5,10-Methylenetetrahydrofolate in the cytosol. Glycine hydroxymethyltransferase, reversible (EC 2.1.2.1), encoded by WP_075938957.1.
- L-Serine -> Ammonium + Pyruvate in the cytosol. L-serine deaminase (EC 4.3.1.19), encoded by WP_075939168.1 and WP_075939169.1.